MapMan bin: Nutrient uptake > nitrogen assimilation > ammonium assimilation > glutamate synthase activities > Fd-dependent glutamate synthase (Fd-GOGAT)
Species: Setaria italica
Database: MapMan bin assignment (PLAZA 5.0)
Identifier: 25.1.4.2.1
Parent bin: Nutrient uptake > nitrogen assimilation > ammonium assimilation > glutamate synthase activities

Genes assigned to this bin (1):
- Seita.2G418200
